DUMP biosynthesis in Rhizobium azibense

Class: Pyrimidine metabolism. Proteins placed by automatic annotation (unreviewed entries).

Sub-pathway: dUMP from dCTP (dUTP route)
Step 2 of 2: dUTP diphosphatase (EC 3.6.1.23). Genes: dut (EV130_104298, A0A4R3RRF7)
  dUTP + H2O = dUMP + diphosphate + H(+) [RHEA:10248]
